Organism: Acaryochloris marina MBIC11017, genome GCF_000018105.1 (Cyanobacteriota); 9 of 11 orthologous groups of one pathway present.

- PrsA, Phosphoribosylpyrophosphate synthetase (COG0462; EC 2.7.6.1): AM1_RS03590 (WP_269150221.1, 331 aa)
  D-ribose 5-phosphate + ATP = 5-phospho-alpha-D-ribose 1-diphosphate + AMP + H(+)
- HisG, ATP phosphoribosyltransferase (COG0040; EC 2.4.2.17): AM1_RS18110 (WP_012164332.1, 218 aa)
  1-(5-phospho-beta-D-ribosyl)-ATP + diphosphate = 5-phospho-alpha-D-ribose 1-diphosphate + ATP
- HisI2, Phosphoribosyl-ATP pyrophosphohydrolase (COG0140; EC 3.6.1.31): AM1_RS11545 (WP_012163025.1, 209 aa)
  1-(5-phospho-beta-D-ribosyl)-ATP + H2O = 1-(5-phospho-beta-D-ribosyl)-5'-AMP + diphosphate + H(+)
- HisI1, Phosphoribosyl-AMP cyclohydrolase (COG0139; EC 3.5.4.19): AM1_RS11545 (WP_012163025.1, 209 aa), AM1_RS13855 (WP_012163480.1, 161 aa)
  1-(5-phospho-beta-D-ribosyl)-5'-AMP + H2O = 1-(5-phospho-beta-D-ribosyl)-5-[(5-phospho-beta-D-ribosylamino)methylideneamino]imidazole-4-carboxamide
- HisA, Phosphoribosylformimino-5-aminoimidazole carboxamide ribonucleotide (ProFAR) isomerase (COG0106; EC 5.3.1.16): AM1_RS06760 (WP_012162064.1, 257 aa)
  1-(5-phospho-beta-D-ribosyl)-5-[(5-phospho-beta-D-ribosylamino)methylideneamino]imidazole-4-carboxamide = 5-[(5-phospho-1-deoxy-D-ribulos-1-ylimino)methylamino]-1-(5-phospho-beta-D-ribosyl)imidazole-4-carboxamide
- HisF, Imidazole glycerol-phosphate, synthase subunit (COG0107; EC 4.3.2.10): AM1_RS26180 (WP_012165949.1, 255 aa)
  5-[(5-phospho-1-deoxy-D-ribulos-1-ylimino)methylamino]-1-(5-phospho-beta-D-ribosyl)imidazole-4-carboxamide + L-glutamine = D-erythro-1-(imidazol-4-yl)glycerol 3-phosphate + 5-amino-1-(5-phospho-beta-D-ribosyl)imidazole-4-carboxamide + L-glutamate + H(+)
- HisH, Imidazole glycerol-phosphate synthase, glutamine amidotransferase subunit (COG0118; EC 4.3.2.10): AM1_RS09175 (WP_012162555.1, 214 aa)
  5-[(5-phospho-1-deoxy-D-ribulos-1-ylimino)methylamino]-1-(5-phospho-beta-D-ribosyl)imidazole-4-carboxamide + L-glutamine = D-erythro-1-(imidazol-4-yl)glycerol 3-phosphate + 5-amino-1-(5-phospho-beta-D-ribosyl)imidazole-4-carboxamide + L-glutamate + H(+)
- HisB1/GmhB, Histidinol phosphatase, HAD superfamily (COG0241; EC 3.1.3.15): AM1_RS35500 (WP_041661466.1, 167 aa)
  L-histidinol phosphate + H2O = L-histidinol + phosphate
- HisD, Histidinol dehydrogenase (COG0141; EC 1.1.1.23): AM1_RS13150 (WP_012163337.1, 435 aa), AM1_RS16260 (WP_012163972.1, 431 aa)
  L-histidinol + 2 NAD(+) + H2O = L-histidine + 2 NADH + 3 H(+)
Not found in this genome: HisB2 (COG0131), HIS2 (COG1387)

Pathway or system: Histidine biosynthesis.
